Organism: Glycine max
Source: MapMan bin assignment (PLAZA 5.0)

Genes assigned to this bin (2):
- LOC100787290 (DNA replication licensing factor MCM6)
- LOC100794021 (DNA replication licensing factor MCM6)

MapMan bin: Cell cycle organisation > DNA replication > preinitiation > MCM replicative DNA helicase complex > component MCM6
Identifier: 13.2.1.2.5
Parent bin: Cell cycle organisation > DNA replication > preinitiation > MCM replicative DNA helicase complex
